Organism: Brassica napus
Source: PlantRegMap
Method: promoter motif matches that lie in conserved elements or pass the FunTFBS conservation filter

Targets with a functional binding site (FunTFBS) (230):
BnaC05g45660D, BnaC02g08920D, BnaC03g64010D, BnaC07g50220D, BnaC07g10810D, BnaC01g43890D, BnaCnng32930D, BnaC08g12510D, BnaC09g07600D, BnaC03g47500D, BnaC07g06640D, BnaA03g12180D, BnaA09g56900D, BnaA02g33260D, BnaA04g26380D, BNAC04G53490D, BnaC07g12860D, BnaC02g01880D, BnaAnng38420D, BnaA01g11970D, BnaA03g06740D, BnaA04g01910D, BnaC01g39680D, BnaA09g25720D, BnaA03g42690D,
BnaC07g16470D, BnaCnng27710D, BnaC08g00040D, BnaC05g00420D, BnaC03g61940D, BnaA01g08800D, BnaAnng04910D, BnaA09g26820D, BnaC03g59280D, BnaC04g49610D, BnaC03g55770D, BnaAnng39650D, BnaA01g24930D, BnaC03g35950D, BnaC02g15270D, BnaA08g18030D, BnaA08g17930D, BNAC09G43880D, BnaAnng15040D, BnaA05g34680D, BnaA04g25710D, BnaC09g52890D, BnaC07g09170D, BnaC08g08610D, BnaC07g35150D,
BnaC03g71680D, BnaC09g33910D, BnaA02g10260D, BnaA07g37280D, BnaC07g14500D, BnaA09g55160D, BnaA03g07870D, BnaA04g19600D, BnaCnng13110D, BnaC03g17120D, BnaA09g02020D, BnaA05g23210D, BnaA06g31750D, BnaCnng51060D, BnaC01g05810D, BnaC03g09920D, BnaA07g14100D, BnaA06g17230D, BnaA08g08410D, BnaC01g08020D, BnaAnng02130D, BnaA02g14640D, BnaA02g03720D, BnaAnng12600D, BnaA10g26620D,
BnaCnng37980D, BnaA02g04660D, BnaA09g23660D, BnaC08g23630D, BNAC08G23430D, BnaC03g06200D, BNAC05G22510D, BnaCnng33290D, BnaC03g08520D, BnaC05g30720D, BnaA08g17810D, BnaA05g29000D, BnaA03g43670D, BnaC08g14210D, BnaC06g17460D, BnaA03g12200D, BnaA05g02800D, BnaCnng31730D, BnaC02g07500D, BnaC09g34200D, BnaC05g17910D, BnaA03g03000D, BnaA07g11550D, BnaA03g30670D, BnaA10g28130D,
BnaA09g37750D, BnaC03g08510D, BnaA05g19600D, BnaA03g17840D, BnaC06g08360D, BnaC06g30610D, BnaC08g34160D, BnaAnng00120D, BnaC01g29120D, BnaC07g46730D, BnaC07g22630D, BnaC02g44510D, BnaA08g09220D, BnaC04g43980D, BnaC05g01510D, BnaC02g35040D, BnaCnng63010D, BnaCnng35300D, BnaA09g07660D, BnaAnng38410D, BnaC02g39390D, BnaA08g19290D, BnaA03g14240D, BnaC02g03480D, BnaA02g22540D,
BnaA06g05200D, BnaC07g50230D, BnaA07g33210D, BnaA06g21010D, BnaC05g23770D, BnaCnng26270D, BnaA01g02760D, BnaC06g10920D, BnaA01g36900D, BnaC03g08610D, BnaA05g09210D, BnaCnng58160D, BnaA07g33590D, BnaA06g16910D, BnaA07g07780D, BnaCnng11060D, BnaC01g10480D, BnaA05g35900D, BnaA07g05190D, BnaC05g13850D, BnaA05g27720D, BnaA06g23270D, BnaC01g13630D, BnaAnng25710D, BnaC08g20010D,
BnaC06g31880D, BnaC02g41620D, BnaC01g29340D, BnaA01g16950D, BnaC01g27220D, BnaAnng39420D, BnaC04g01400D, BnaC01g21110D, BNACNNG58150D, BnaC07g06600D, BnaAnng23860D, BnaC03g00060D, BnaC01g43540D, BnaA05g21460D, BnaC08g36180D, BnaC06g11700D, BnaA01g12670D, BnaA05g08900D, BNAC08G42060D, BnaA01g06670D, BnaA03g16400D, BnaA09g56910D, BnaA03g34880D, BnaUnng02430D, BnaA03g16580D,
BnaA04g25700D, BnaC07g35930D, BnaA07g02960D, BnaC08g00050D, BnaA04g05410D, BnaA06g38280D, BnaA07g28630D, BnaC07g25510D, BnaC03g02540D, BnaCnng00930D, BnaA03g55320D, BnaA07g14080D, BnaA07g26870D, BnaA10g01450D, BnaC08g29330D, BnaC04g49830D, BNAA09G32560D, BnaA08g12380D, BnaCnng18890D, BnaC04g49600D, BnaC06g08370D, BnaCnng69950D, BnaC04g46610D, BnaA04g26370D, BnaA07g07460D,
BNACNNG54130D, BnaC08g15820D, BnaC02g40380D, BnaA06g25940D, BnaA02g34070D, BnaA03g30730D, BnaC07g04600D, BnaA02g04400D, BnaC08g05910D, BnaC03g19750D, BnaC02g36480D, BnaC08g23910D, BnaA05g18600D, BnaC04g15400D, BnaA08g27250D, BNAA09G26810D, BnaA03g52140D, BnaA06g15100D, BnaCnng45300D, BnaC06g07650D, BnaA01g23190D, BNAA03G03720D, BnaA07g01830D, BnaC08g16400D, BnaCnng30670D,
BnaC04g00810D, BnaC05g16620D, BnaCnng56100D, BnaA08g25810D, BnaA03g14150D

Regulon: BnaC04g38910D targets
